Chromatin organisation > nucleosome remodeling > other chromatin remodeling activities > Rad5/16-like group > chromatin remodeling factor (Rad5)
Oryza sativa Japonica Group, MapMan bin assignment (MapMan store resource 541)

Identifier: 12.4.8.3.1
Parent bin: Chromatin organisation > nucleosome remodeling > other chromatin remodeling activities > Rad5/16-like group

Genes assigned to this bin (5):
- LOC4329524 (DNA repair protein RAD5A)
- LOC4335086 (DNA repair protein RAD5B)
- LOC4337089 (helicase-like transcription factor CHR28)
- LOC4344076 (putative SWI/SNF-related matrix-associated actin-dependent regulator of chromatin subfamily A member 3-like 1)
- LOC4344820 (helicase-like transcription factor CHR28)
